Organism: Tarenaya hassleriana
Source: MapMan bin assignment (PLAZA 5.0)

E2 conjugating enzyme variant component (1):
THA.LOC104815666

Regulator component (1):
THA.LOC104813077

MapMan bin: Protein homeostasis > ubiquitin-proteasome system > ubiquitin-fold protein conjugation > Cullin-based ubiquitylation complexes > CUL4-DDB1 E3 ubiquitin ligase complexes > COP10-DET1 module
Identifier: 19.2.2.8.3.3
Parent bin: Protein homeostasis > ubiquitin-proteasome system > ubiquitin-fold protein conjugation > Cullin-based ubiquitylation complexes > CUL4-DDB1 E3 ubiquitin ligase complexes
Child terms with annotated genes: Protein homeostasis > ubiquitin-proteasome system > ubiquitin-fold protein conjugation > Cullin-based ubiquitylation complexes > CUL4-DDB1 E3 ubiquitin ligase complexes > COP10-DET1 module > E2 conjugating enzyme variant component COP10 (1); Protein homeostasis > ubiquitin-proteasome system > ubiquitin-fold protein conjugation > Cullin-based ubiquitylation complexes > CUL4-DDB1 E3 ubiquitin ligase complexes > COP10-DET1 module > regulator component DET1 (1)
